Organism: Cohnella fermenti. Proteins placed by automatic annotation (unreviewed entries).

Member: pyrroloquinoline-quinone synthase (EC 1.3.3.11). Genes: pqqC (E6C55_24835, A0A4S4BJ21)
  6-(2-amino-2-carboxyethyl)-7,8-dioxo-1,2,3,4,7,8-hexahydroquinoline-2,4-dicarboxylate + 3 O2 = pyrroloquinoline quinone + 2 H2O2 + 2 H2O + H(+) [RHEA:10692]
Member: PqqA peptide cyclase (EC 1.21.98.4). Genes: pqqE (E6C55_24825, A0A4V3WE36)
  [PQQ precursor protein] + S-adenosyl-L-methionine = E-Y cross-linked-[PQQ precursor protein] + 5'-deoxyadenosine + L-methionine + H(+) [RHEA:56836]
Member: 3',5'-cyclic-nucleotide phosphodiesterase (EC 3.1.4.17). Genes: pqqB (E6C55_24840, A0A4S4BLD7)
  3',5'-cyclic CMP + H2O = CMP + H(+) [RHEA:72675]
  3',5'-cyclic UMP + H2O = UMP + H(+) [RHEA:70575]
Other members. Genes: pqqD (E6C55_24830, A0A4S4BJK1)

Pathway: pyrroloquinoline quinone biosynthesis (cofactor biosynthesis) in Cohnella fermenti.
